Coenzyme A biosynthesis in Gloeothece citriformis PCC 7424

Class: Cofactor biosynthesis. Proteins placed by automatic annotation (unreviewed entries).

Sub-pathway: CoA from (R)-pantothenate
Step 1 of 5: pantothenate kinase (EC 2.7.1.33). Genes: coaX (PCC7424_4170, B7KLG8)
  (R)-pantothenate + ATP = (R)-4'-phosphopantothenate + ADP + H(+) [RHEA:16373]
Step 5 of 5: dephospho-CoA kinase (EC 2.7.1.24). Genes: coaE (PCC7424_3172, B7KCM3)
  3'-dephospho-CoA + ATP = ADP + CoA + H(+) [RHEA:18245]
